A KEGG organism pathway
Organism: Paucibacter sediminis (Prokaryotes > Bacteria > Betaproteobacteria > Roseateles)
Projected from a reference pathway through KEGG orthologs, so not all of it need apply to this organism.
Only part of this genome's gene assignments is listed here.

## Reactions
  D-Mannose 6-phosphate <=> D-Mannose 1-phosphate (R01818, EC 5.4.2.8). Catalysed by phosphomannomutase: PFX98_19000.
  GDP-mannose => GDP-4-dehydro-6-deoxy-D-mannose. GDP-mannose <=> GDP-4-dehydro-6-deoxy-D-mannose + H2O (R00888, EC 4.2.1.47). Catalysed by GDPmannose 4,6-dehydratase: gmd (PFX98_14015).
  D-Fructose 1,6-bisphosphate <=> D-Glyceraldehyde 3-phosphate. D-Fructose 1,6-bisphosphate <=> Glycerone phosphate + D-Glyceraldehyde 3-phosphate (R01068, EC 4.1.2.13). Catalysed by fructose-bisphosphate aldolase, class II: fba (PFX98_10660).
  D-Glyceraldehyde 3-phosphate <=> Glycerone phosphate (R01015, EC 5.3.1.1). Catalysed by triosephosphate isomerase (TIM): tpiA (PFX98_20185).
  D-Fructose 1-phosphate <=> Glycerone phosphate + D-Glyceraldehyde (R02568, EC 4.1.2.13). Catalysed by fructose-bisphosphate aldolase, class II: fba.

The pathway described above: Fructose and mannose metabolism - Paucibacter sediminis
KEGG pathway pais00051
Class: Metabolism > Carbohydrate metabolism

## Modules complete in this genome
  GDP-Man biosynthesis, Fru-6P => GDP-Man (M01000)
